Organism: Lentilactobacillus senioris DSM 24302 = JCM 17472. Proteins placed by automatic annotation (unreviewed entries).

Sub-pathway: 5-amino-1-(5-phospho-D-ribosyl)imidazole-4-carboxamide from 5-amino-1-(5-phospho-D-ribosyl)imidazole-4-carboxylate
Step 2 of 2: adenylosuccinate lyase (EC 4.3.2.2). Genes: FC56_GL001083 (A0A0R2CSK4)
  (2S)-2-[5-amino-1-(5-phospho-beta-D-ribosyl)imidazole-4-carboxamido]succinate = 5-amino-1-(5-phospho-beta-D-ribosyl)imidazole-4-carboxamide + fumarate [RHEA:23920]
  N(6)-(1,2-dicarboxyethyl)-AMP = fumarate + AMP [RHEA:16853]

Pathway: IMP biosynthesis via de novo pathway (purine metabolism) in Lentilactobacillus senioris DSM 24302 = JCM 17472.
